Galactose metabolism in Telluria aromaticivorans

Class: Carbohydrate metabolism. Proteins placed by automatic annotation (unreviewed entries).

Member: UDP-glucose--hexose-1-phosphate uridylyltransferase (EC 2.7.7.12). Genes: HGB41_08120 (A0A7Y2JXQ6), galT (HGB41_15550, A0A7Y2K0J0)
  alpha-D-galactose 1-phosphate + UDP-alpha-D-glucose = alpha-D-glucose 1-phosphate + UDP-alpha-D-galactose [RHEA:13989]
Member: UDP-glucose 4-epimerase (EC 5.1.3.2). Genes: galE (HGB41_12400, A0A7Y2JZF2)
  UDP-alpha-D-glucose = UDP-alpha-D-galactose [RHEA:22168]
